Organism: Amycolatopsis alkalitolerans. Proteins placed by automatic annotation (unreviewed entries).

Sub-pathway: L-leucine from 3-methyl-2-oxobutanoate
Step 1 of 4: 2-isopropylmalate synthase (EC 2.3.3.13). Genes: leuA (FG385_23645, A0A5C4LXB3)
  3-methyl-2-oxobutanoate + acetyl-CoA + H2O = (2S)-2-isopropylmalate + CoA + H(+) [RHEA:21524]
Step 2 of 4: 3-isopropylmalate dehydratase (EC 4.2.1.33). Genes: leuD (FG385_31175, A0A5C4LQ33), leuC (FG385_31180, A0A5C4LSB1), leuC (FG385_12165, A0A5C4M2U2)
  (2R,3S)-3-isopropylmalate = (2S)-2-isopropylmalate [RHEA:32287]
Step 3 of 4: 3-isopropylmalate dehydrogenase (EC 1.1.1.85). Genes: leuB (FG385_21985, A0A5C4M116), leuB (FG385_08530, A0A5C4M914)
  (2R,3S)-3-isopropylmalate + NAD(+) = 4-methyl-2-oxopentanoate + CO2 + NADH [RHEA:32271]
Step 4 of 4: branched-chain-amino-acid transaminase (EC 2.6.1.42). Genes: FG385_19415 (A0A5C4LWJ8)
  L-isoleucine + 2-oxoglutarate = (S)-3-methyl-2-oxopentanoate + L-glutamate [RHEA:24801]
  L-valine + 2-oxoglutarate = 3-methyl-2-oxobutanoate + L-glutamate [RHEA:24813]
  L-leucine + 2-oxoglutarate = 4-methyl-2-oxopentanoate + L-glutamate [RHEA:18321]

Pathway: L-leucine biosynthesis (amino-acid biosynthesis) in Amycolatopsis alkalitolerans.
